A KEGG organism pathway
Organism: Edaphobacter paludis (Prokaryotes > Bacteria > Acidobacteriota > Edaphobacter)
Derived from the reference map by orthology, which does not show that the pathway is active here.
Only part of this genome's gene assignments is listed here.

Reaction sequence 1 (genes listed for only part of it):
1. D-Ribulose 5-phosphate <=> D-Arabinose 5-phosphate. Reaction R01530.
2. D-Arabinose 5-phosphate => 3-Deoxy-D-manno-octulosonate 8-phosphate. 3-Deoxy-D-manno-octulosonate 8-phosphate + Orthophosphate <=> Phosphoenolpyruvate + D-Arabinose 5-phosphate + H2O (R03254, EC 2.5.1.55). Catalysed by 2-dehydro-3-deoxyphosphooctonate aldolase (KDO 8-P synthase): kdsA (P4G45_13975).
3. 3-Deoxy-D-manno-octulosonate 8-phosphate => 3-Deoxy-D-manno-octulosonate. 3-Deoxy-D-manno-octulosonate 8-phosphate + H2O <=> 3-Deoxy-D-manno-octulosonate + Orthophosphate (R03350, EC 3.1.3.45). Catalysed by 3-deoxy-D-manno-octulosonate 8-phosphate phosphatase (KDO 8-P phosphatase): P4G45_03380.
4. 3-Deoxy-D-manno-octulosonate => CMP-3-deoxy-D-manno-octulosonate. CTP + 3-Deoxy-D-manno-octulosonate <=> Diphosphate + CMP-3-deoxy-D-manno-octulosonate (R03351, EC 2.7.7.38). Catalysed by 3-deoxy-manno-octulosonate cytidylyltransferase (CMP-KDO synthetase): kdsB (P4G45_13215).

Reaction sequence 2 (genes listed for only part of it):
1. Sedoheptulose 7-phosphate => D-glycero-beta-D-manno-Heptose 7-phosphate. Reaction R05645.
2. D-glycero-beta-D-manno-Heptose 7-phosphate => D-glycero-beta-D-manno-Heptose 1,7-bisphosphate. ATP + D-glycero-beta-D-manno-Heptose 7-phosphate <=> ADP + D-glycero-beta-D-manno-Heptose 1,7-bisphosphate (R05646, EC 2.7.1.167). Catalysed by D-beta-D-heptose 7-phosphate kinase / D-beta-D-heptose 1-phosphate adenosyltransferase: hldE (P4G45_09750).
3. D-glycero-beta-D-manno-Heptose 1,7-bisphosphate => D-glycero-beta-D-manno-Heptose 1-phosphate. Reaction R05647.
4. D-glycero-beta-D-manno-Heptose 1-phosphate => ADP-D-glycero-beta-D-manno-heptose. ATP + D-glycero-beta-D-manno-Heptose 1-phosphate <=> Diphosphate + ADP-D-glycero-beta-D-manno-heptose (R05644, EC 2.7.7.70). Catalysed by D-beta-D-heptose 7-phosphate kinase / D-beta-D-heptose 1-phosphate adenosyltransferase: hldE.
5. ADP-D-glycero-beta-D-manno-heptose <=> ADP-L-glycero-beta-D-manno-heptose (R05176, EC 5.1.3.20). Catalysed by ADP-L-glycero-D-manno-heptose 6-epimerase: rfaD (P4G45_09745).

Reaction sequence 3 (genes listed for only part of it):
1. D-Glucose 1-phosphate => dTDP-glucose. dTTP + D-Glucose 1-phosphate <=> Diphosphate + dTDP-glucose (R02328, EC 2.7.7.24). Catalysed by glucose-1-phosphate thymidylyltransferase: rfbA (P4G45_14755).
2. dTDP-glucose => dTDP-4-oxo-6-deoxy-D-glucose. Reaction R06513.
3. dTDP-4-oxo-6-deoxy-D-glucose <=> dTDP-4-dehydro-beta-L-rhamnose (R06514, EC 5.1.3.13). Catalysed by dTDP-4-dehydrorhamnose 3,5-epimerase: rfbC (P4G45_02605).
4. dTDP-4-dehydro-beta-L-rhamnose => dTDP-L-rhamnose. dTDP-L-rhamnose + NADP+ <=> dTDP-4-dehydro-beta-L-rhamnose + NADPH + H+ (R02777, EC 1.1.1.133). Catalysed by dTDP-4-dehydrorhamnose reductase: rfbD (P4G45_14750).

Further reactions:
  GDP-mannose => GDP-4-dehydro-6-deoxy-D-mannose. GDP-mannose <=> GDP-4-dehydro-6-deoxy-D-mannose + H2O (R00888, EC 4.2.1.47). Catalysed by GDPmannose 4,6-dehydratase: gmd (P4G45_06175).
  D-Glucose 1-phosphate <=> UDP-glucose. UTP + D-Glucose 1-phosphate <=> Diphosphate + UDP-glucose (R00289, EC 2.7.7.9). Catalysed by UTP--glucose-1-phosphate uridylyltransferase: galU (P4G45_15540).
  N-Acetyl-alpha-D-glucosamine 1-phosphate => UDP-N-acetyl-alpha-D-glucosamine. UTP + N-Acetyl-alpha-D-glucosamine 1-phosphate <=> Diphosphate + UDP-N-acetyl-alpha-D-glucosamine (R00416, EC 2.7.7.23). Catalysed by bifunctional UDP-N-acetylglucosamine pyrophosphorylase / glucosamine-1-phosphate N-acetyltransferase: glmU (P4G45_07570).

This pathway is O-Antigen nucleotide sugar biosynthesis - Edaphobacter paludis.
KEGG pathway epl00541
Class: Metabolism > Glycan biosynthesis and metabolism

Modules complete in this genome:
  CMP-KDO biosynthesis, ribulose-5P => CMP-KDO (M00063)
  ADP-LDmanHep biosynthesis, sedoheptulose-7P => ADP-LDmanHep (M00064)
  dTDP-L-Rha biosynthesis, Glc-1P => dTDP-L-Rha (M00793)
